Dimethylallyl diphosphate biosynthesis in Paracoccus tegillarcae

Class: Isoprenoid biosynthesis. Proteins placed by automatic annotation (unreviewed entries).

Sub-pathway: dimethylallyl diphosphate from (2E)-4-hydroxy-3-methylbutenyl diphosphate
Step 1 of 1: 4-hydroxy-3-methylbut-2-enyl diphosphate reductase (EC 1.17.7.4). Genes: ispH (CUV01_14600, A0A2K9F257)
  dimethylallyl diphosphate + 2 oxidized [2Fe-2S]-[ferredoxin] + H2O = (2E)-4-hydroxy-3-methylbut-2-enyl diphosphate + 2 reduced [2Fe-2S]-[ferredoxin] + 2 H(+) [RHEA:24825]
  isopentenyl diphosphate + 2 oxidized [2Fe-2S]-[ferredoxin] + H2O = (2E)-4-hydroxy-3-methylbut-2-enyl diphosphate + 2 reduced [2Fe-2S]-[ferredoxin] + 2 H(+) [RHEA:24488]
